A KEGG organism pathway
Organism: Mycolicibacterium fortuitum (Prokaryotes > Bacteria > Actinomycetota > Mycolicibacterium)
The steps and any description are KEGG's general ones. This genome's genes are matched to them by orthology.

Genes:
* XA26_13230: Ku domain protein [K10979]
* ligD (XA26_13320): LigD [K01971; EC 6.5.1.1]

The pathway described above: Non-homologous end-joining - Mycolicibacterium fortuitum
KEGG pathway mft03450
Class: Genetic Information Processing > Replication and repair

Nonhomologous end joining (NHEJ) eliminates DNA double-strand breaks (DSBs) by direct ligation. NHEJ involves binding of the KU heterodimer to double-stranded DNA ends, recruitment of DNA-PKcs (MRX complex in yeast), processing of ends, and recruitment of the DNA ligase IV (LIG4)-XRCC4 complex, which brings about ligation. A recent study shows that bacteria accomplish NHEJ using just two proteins (Ku and DNA ligase), whereas eukaryotes require many factors. NHEJ repairs DSBs at all stages of the cell cycle, bringing about the ligation of two DNA DSBs without the need for sequence homology, and so is error-prone.
